Gautieria morchelliformis GMNE.BST v1.0 (Gaumor1_1)
===================================================

Carbohydrate-active enzymes of this genome, by CAZy family (JGI protein ids).
Taxonomy ID: 112417
Lineage: cellular organisms; Eukaryota; Opisthokonta; Fungi; Dikarya; Basidiomycota; Agaricomycotina; Agaricomycetes; Phallomycetidae; Gomphales; Gomphaceae; Gautieria
PMID: 33046698
Glycoside Hydrolases (GH) in 170 proteins; GlycosylTransferases (GT) in 121 proteins; Polysaccharide Lyases (PL) in 12 proteins; Carbohydrate Esterases (CE) in 15 proteins; Auxiliary Activitys (AA) in 96 proteins; Carbohydrate-Binding Modules (CBM) in 30 proteins

GH1 (1): 3279355
GH2 (2): 2752256; 2783112
GH3 (5): 2734954; 2701356; 3101374; 3121897; 2771774
GH5 (13): 3145077; 2717279; 2891331; 3196997; 3083680; 3106700; 2976609; 2718731; 2713618; 2719110; 3102907; 2980761; 2929009
GH6 (2): 3083267; 2735439
GH7 (3): 2675680; 2847055; 2715125
GH9 (5): 1308334; 2953285; 2900448; 2154755; 2843358
GH12 (1): 2765117
GH13 (8): 2699234; 3229268; 3093167; 3089772; 2699118; 3097149; 2687108; 2894755
GH13+GH133 (1): 2769034
GH13+GT5 (1): 2947586
GH15 (1): 3083828
GH15+CBM20 (1): 2802662
GH16 (22): 3105154; 2730934; 3085119; 3130630; 2729296; 2977024; 2846095; 2922910; 2725262; 146749; 2948891; 2815789; 1182864; 2808475; 696111; 2689939; 3136734; 3036968; 1178484; 2865573; 2706866; 2661980
GH17 (2): 2760994; 2710519
GH18 (17): 2624706; 3082983; 2808402; 2824507; 3098745; 2787627; 2822125; 441078; 2940416; 3133894; 2594619; 403005; 994129; 1322096; 2771472; 2936123; 2780809
GH18+CBM5 (3): 2715007; 2850540; 2714857
GH20 (3): 2915310; 3148394; 3085925
GH23 (1): 2986892
GH27 (3): 3074688; 3257773; 2915966
GH27+CBMnc (1): 3144268
GH28 (6): 3084796; 1333926; 2721827; 2755567; 2940494; 3018261
GH29 (3): 3082874; 2836484; 2924964
GH30 (1): 3084401
GH31 (4): 3115878; 3082154; 2842957; 3082468
GH35 (1): 2882952
GH37 (4): 2798858; 2836479; 2758242; 3112302
GH38 (1): 3080999
GH43 (1): 2904182
GH45 (2): 2838027; 3016890
GH47 (10): 2943312; 2904732; 3138955; 2673838; 2706252; 2729089; 3093310; 2743389; 2781891; 2938682
GH51 (1): 3080960
GH55 (2): 2747821; 2711649
GH63 (1): 3076198
GH71 (1): 2749221
GH72+CBM43 (1): 3008048
GH74 (1): 2899536
GH78 (2): 2796948; 2797122
GH79 (7): 514731; 2825914; 3292213; 2835747; 3083665; 52046; 3094362
GH85 (1): 2872160
GH88 (1): 3119740
GH89 (2): 3113308; 2854047
GH92 (4): 2859787; 2805884; 2928305; 2934762
GH95 (2): 2705252; 2851697
GH125 (1): 2896285
GH128 (1): 1926486
GH131 (1): 2995759
GH152 (1): 2711135
GH154 (1): 2703734
GHnc (4): 3042197; 883764; 2757336; 2995756
GT1 (25): 3090591; 3188895; 3119115; 3040487; 2897387; 3102163; 3116328; 2637196; 2829592; 2109318; 2822052; 548563; 2835836; 2897379; 2834644; 771289; 3148623; 3091027; 2801893; 3008885; 2828201; 3092061; 3076698; 3140790; 2832415
GT2 (24): 2846615; 2924751; 3173636; 3082956; 2725854; 3149814; 3097977; 2737636; 3122780; 3087247; 3085273; 3169295; 2737604; 2770671; 3106943; 3132238; 2764749; 2679996; 1211699; 2737543; 3081424; 3007570; 3091533; 2968907
GT3 (1): 2891778
GT4 (4): 2717614; 3119503; 2868652; 3081953
GT8 (10): 3009689; 2782351; 2989209; 2800618; 1707527; 2936222; 1705884; 3146770; 3056900; 3097616
GT15 (4): 3112825; 2822039; 2062085; 3197678
GT17 (1): 3123781
GT20 (4): 3139433; 2981090; 2764537; 3145163
GT21 (1): 3104831
GT22 (3): 3090268; 2898266; 2814767
GT24 (1): 3007046
GT31 (1): 321983
GT32 (2): 3115590; 3113320
GT33 (1): 2819371
GT35 (1): 3015137
GT39 (4): 1714467; 2838036; 2747832; 2706644
GT41 (1): 2755696
GT48 (5): 3090172; 3123877; 3293999; 3083034; 2568437
GT49 (5): 2747400; 2700234; 2762658; 3087703; 1071888
GT50 (1): 1913579
GT57 (2): 2818758; 2720549
GT58 (1): 2984756
GT59 (1): 2981435
GT66 (1): 3088333
GT69 (1): 3088760
GT71 (3): 2982224; 1147770; 2797603
GT76 (1): 2738864
GT90 (6): 2759317; 3022176; 2820911; 3083224; 2853554; 2831055
GTnc (5): 2708583; 2856473; 2791854; 2083594; 2902172
PL8 (8): 3028818; 3134826; 3129459; 1876487; 2833467; 3208970; 2835239; 950836
PL14 (3): 2971858; 2800784; 3271283
PL35 (1): 2697679
CE4 (7): 2798457; 3121702; 3125806; 1685365; 2766089; 2845141; 3036334
CE8 (2): 3084358; 2877831
CE9 (1): 2724330
CE16 (2): 2944898; 3082752
CEnc (3): 3110169; 2821370; 2782674
AA1 (14): 3111016; 3008551; 1302573; 3008431; 3102150; 2887799; 1851675; 3240381; 3146613; 2717499; 2717386; 3125223; 1851589; 3099399
AA2 (33): 2895890; 3117619; 3083259; 2867009; 607437; 2778477; 2925290; 3119096; 2867051; 2724571; 2696739; 3083419; 2867034; 2867064; 2787160; 3087245; 2734640; 2631039; 3084099; 3033276; 3086140; 3008406; 3083257; 3209976; 2889145; 2742609; 2854788; 3024645; 3130807; 2826112; 3083258; 2867018; 2920200
AA3 (20): 2847616; 2970106; 350123; 3131486; 2988192; 3002955; 2743113; 3113968; 2838092; 2988461; 2930079; 2909313; 2873715; 3086237; 3135564; 2885072; 3116281; 3117230; 81781; 3038951
AA5 (20): 2835328; 2841849; 2827666; 749785; 3145036; 3094236; 3124277; 1015168; 2862853; 3172064; 1285233; 3131057; 2989009; 1014620; 2837655; 2730106; 2725720; 3125412; 889864; 2636790
AA6 (1): 2833535
AA7 (4): 2743971; 172397; 3114083; 3114081
AA9 (2): 2808808; 3082743
AA14 (2): 2898387; 2786777
CBM1+GH10 (2): 2725572; 2725600
CBM1+GH5 (1): 3125480
CBM12 (1): 2901543
CBM13 (4): 2811761; 3105535; 2921265; 2921269
CBM18+GH16 (1): 2817233
CBM21 (1): 3149222
CBM48 (1): 2695366
CBM48+GH13 (1): 3039247
CBM50 (7): 3133867; 2722829; 2733467; 178819; 2167578; 2757317; 2703297
CBM50+CBM50 (3): 2791023; 2828845; 2921244
CBM50+CBM50+CBM50+CBM50+CBM50 (1): 3134959
CBMnc (1): 3121111